Asparagine biosynthesis in alpha proteobacterium HIMB5

Genome GCA_000299095.1 (Alphaproteobacteria); 1 of 2 orthologous groups present.

- AsnB, Asparagine synthetase B (glutamine-hydrolyzing) (COG0367; EC 6.3.5.4): HIMB5_00011180 (AFS47866.1, 612 aa)
Not found in this genome: AsnA (COG2502)
